Fatty acid biosynthesis - Nakamurella multipartita
KEGG pathway nml00061
Organism: Nakamurella multipartita (Prokaryotes > Bacteria > Actinomycetota > Nakamurella)
The steps and any description are KEGG's general ones. This genome's genes are matched to them by orthology.
Class: Metabolism > Lipid metabolism

Fatty acid biosynthesis, initiation (module M00082, complete in this genome):
1. Acetyl-CoA <=> Malonyl-CoA. ATP + Acetyl-CoA + HCO3- <=> ADP + Orthophosphate + Malonyl-CoA (R00742, EC 6.4.1.2). Catalysed by acetyl-CoA carboxylase, biotin carboxylase subunit: Namu_4804; acetyl-CoA carboxylase biotin carboxyl carrier protein: Namu_1410; acetyl-CoA/propionyl-CoA/long-chain acyl-CoA carboxylase, biotin carboxylase, biotin carboxyl carrier protein: Namu_1728, Namu_4233; acetyl-CoA/propionyl-CoA carboxylase carboxyl transferase subunit: Namu_2037.
2. Malonyl-CoA => Malonyl-[acyl-carrier protein]. Malonyl-CoA + Acyl-carrier protein <=> CoA + Malonyl-[acyl-carrier protein] (R01626, EC 2.3.1.39). Catalysed by [acyl-carrier-protein] S-malonyltransferase: Namu_2041.
3. From the substrate of step 1: Acetyl-CoA => Acetyl-[acyl-carrier protein]. Reaction R01624. No gene is listed for this step.
4. Acetyl-[acyl-carrier protein] + Malonyl-[acyl-carrier protein] => Acetoacetyl-[acp]. Acetyl-[acyl-carrier protein] + Malonyl-[acyl-carrier protein] <=> Acetoacetyl-[acp] + CO2 + Acyl-carrier protein (R04355, EC 2.3.1.179). Catalysed by 3-oxoacyl-[acyl-carrier-protein] synthase II: Namu_2038.
Alternative to steps 3-4: Acetyl-CoA + Malonyl-[acyl-carrier protein] => Acetoacetyl-[acp]. Acetyl-CoA + Malonyl-[acyl-carrier protein] <=> Acetoacetyl-[acp] + CoA + CO2 (R10707, EC 2.3.1.180). Catalysed by 3-oxoacyl-[acyl-carrier-protein] synthase III: Namu_2040, Namu_3882, Namu_4723.

Further reactions:
Acetoacetyl-[acp] <=> (3R)-3-Hydroxybutanoyl-[acyl-carrier protein]. (3R)-3-Hydroxybutanoyl-[acyl-carrier protein] + NADP+ <=> Acetoacetyl-[acp] + NADPH + H+ (R04533, EC 1.1.1.100). Catalysed by 3-oxoacyl-[acyl-carrier protein] reductase: Namu_3844, Namu_4721, Namu_4724.
Butyryl-[acp] + Malonyl-[acyl-carrier protein] => 3-Oxohexanoyl-[acp]. Butyryl-[acp] + Malonyl-[acyl-carrier protein] <=> 3-Oxohexanoyl-[acp] + CO2 + Acyl-carrier protein (R04952, EC 2.3.1.179). Catalysed by 3-oxoacyl-[acyl-carrier-protein] synthase II: Namu_2038.
3-Oxohexanoyl-[acp] <=> (3R)-3-Hydroxyhexanoyl-[acyl-carrier protein]. (3R)-3-Hydroxyhexanoyl-[acyl-carrier protein] + NADP+ <=> 3-Oxohexanoyl-[acp] + NADPH + H+ (R04953, EC 1.1.1.100). Catalysed by 3-oxoacyl-[acyl-carrier protein] reductase: Namu_3844, Namu_4721, Namu_4724.
Hexanoyl-[acp] + Malonyl-[acyl-carrier protein] => 3-Oxooctanoyl-[acp]. Hexanoyl-[acp] + Malonyl-[acyl-carrier protein] <=> 3-Oxooctanoyl-[acp] + CO2 + Acyl-carrier protein (R04957, EC 2.3.1.179). Catalysed by 3-oxoacyl-[acyl-carrier-protein] synthase II: Namu_2038.
3-Oxooctanoyl-[acp] <=> (3R)-3-Hydroxyoctanoyl-[acyl-carrier protein]. (3R)-3-Hydroxyoctanoyl-[acyl-carrier protein] + NADP+ <=> 3-Oxooctanoyl-[acp] + NADPH + H+ (R04536, EC 1.1.1.100). Catalysed by 3-oxoacyl-[acyl-carrier protein] reductase: Namu_3844, Namu_4721, Namu_4724.
Octanoyl-[acp] + Malonyl-[acyl-carrier protein] => 3-Oxodecanoyl-[acp]. Octanoyl-[acp] + Malonyl-[acyl-carrier protein] <=> 3-Oxodecanoyl-[acp] + CO2 + Acyl-carrier protein (R04960, EC 2.3.1.179). Catalysed by 3-oxoacyl-[acyl-carrier-protein] synthase II: Namu_2038.
3-Oxodecanoyl-[acp] <=> (3R)-3-Hydroxydecanoyl-[acyl-carrier protein]. (3R)-3-Hydroxydecanoyl-[acyl-carrier protein] + NADP+ <=> 3-Oxodecanoyl-[acp] + NADPH (R04534, EC 1.1.1.100). Catalysed by 3-oxoacyl-[acyl-carrier protein] reductase: Namu_3844, Namu_4721, Namu_4724.
Decanoyl-[acp] + Malonyl-[acyl-carrier protein] => 3-Oxododecanoyl-[acp]. Decanoyl-[acp] + Malonyl-[acyl-carrier protein] <=> 3-Oxododecanoyl-[acp] + CO2 + Acyl-carrier protein (R04963, EC 2.3.1.179). Catalysed by 3-oxoacyl-[acyl-carrier-protein] synthase II: Namu_2038.
3-Oxododecanoyl-[acp] <=> (3R)-3-Hydroxydodecanoyl-[acyl-carrier protein]. (3R)-3-Hydroxydodecanoyl-[acyl-carrier protein] + NADP+ <=> 3-Oxododecanoyl-[acp] + NADPH + H+ (R04964, EC 1.1.1.100). Catalysed by 3-oxoacyl-[acyl-carrier protein] reductase: Namu_3844, Namu_4721, Namu_4724.
Dodecanoyl-[acyl-carrier protein] + Malonyl-[acyl-carrier protein] => 3-Oxotetradecanoyl-[acp]. Dodecanoyl-[acyl-carrier protein] + Malonyl-[acyl-carrier protein] <=> 3-Oxotetradecanoyl-[acp] + CO2 + Acyl-carrier protein (R04726, EC 2.3.1.179). Catalysed by 3-oxoacyl-[acyl-carrier-protein] synthase II: Namu_2038.
3-Oxotetradecanoyl-[acp] <=> (3R)-3-Hydroxytetradecanoyl-[acyl-carrier protein]. (3R)-3-Hydroxytetradecanoyl-[acyl-carrier protein] + NADP+ <=> 3-Oxotetradecanoyl-[acp] + NADPH + H+ (R04566, EC 1.1.1.100). Catalysed by 3-oxoacyl-[acyl-carrier protein] reductase: Namu_3844, Namu_4721, Namu_4724.
Tetradecanoyl-[acp] + Malonyl-[acyl-carrier protein] => 3-Oxohexadecanoyl-[acp]. Tetradecanoyl-[acp] + Malonyl-[acyl-carrier protein] <=> 3-Oxohexadecanoyl-[acp] + CO2 + Acyl-carrier protein (R04968, EC 2.3.1.179). Catalysed by 3-oxoacyl-[acyl-carrier-protein] synthase II: Namu_2038.
3-Oxohexadecanoyl-[acp] <=> (3R)-3-Hydroxypalmitoyl-[acyl-carrier protein]. (3R)-3-Hydroxypalmitoyl-[acyl-carrier protein] + NADP+ <=> 3-Oxohexadecanoyl-[acp] + NADPH + H+ (R04543, EC 1.1.1.100). Catalysed by 3-oxoacyl-[acyl-carrier protein] reductase: Namu_3844, Namu_4721, Namu_4724.
Hexadecanoic acid => Palmitoyl-CoA. ATP + Hexadecanoic acid + CoA <=> AMP + Palmitoyl-CoA + Diphosphate (R01280, EC 6.2.1.3). Catalysed by long-chain-fatty-acid---CoA ligase: Namu_0917, Namu_4574, Namu_4653, Namu_4702.
Acyl-[acyl-carrier protein] + Malonyl-[acyl-carrier protein] => 3-Oxoacyl-[acyl-carrier protein]. Acyl-[acyl-carrier protein] + Malonyl-[acyl-carrier protein] <=> 3-Oxoacyl-[acyl-carrier protein] + CO2 + Acyl-carrier protein (R02768, EC 2.3.1.179). Catalysed by 3-oxoacyl-[acyl-carrier-protein] synthase II: Namu_2038.
3-Oxoacyl-[acyl-carrier protein] <=> (3R)-3-Hydroxyacyl-[acyl-carrier protein]. (3R)-3-Hydroxyacyl-[acyl-carrier protein] + NADP+ <=> 3-Oxoacyl-[acyl-carrier protein] + NADPH + H+ (R02767, EC 1.1.1.100). Catalysed by 3-oxoacyl-[acyl-carrier protein] reductase: Namu_3844, Namu_4721, Namu_4724.
Hexadecanoyl-[acp] + Malonyl-[acyl-carrier protein] => 3-Oxostearoyl-[acp]. Hexadecanoyl-[acp] + Malonyl-[acyl-carrier protein] <=> 3-Oxostearoyl-[acp] + Acyl-carrier protein + CO2 (R07762, EC 2.3.1.179). Catalysed by 3-oxoacyl-[acyl-carrier-protein] synthase II: Namu_2038.
3-Oxostearoyl-[acp] <=> (3R)-3-Hydroxyoctadecanoyl-[acyl-carrier protein]. 3-Oxostearoyl-[acp] + NADPH + H+ <=> (3R)-3-Hydroxyoctadecanoyl-[acyl-carrier protein] + NADP+ (R07763, EC 1.1.1.100). Catalysed by 3-oxoacyl-[acyl-carrier protein] reductase: Namu_3844, Namu_4721, Namu_4724.
Octadecanoyl-[acyl-carrier protein] => Oleoyl-[acyl-carrier protein]. Octadecanoyl-[acyl-carrier protein] + 2 Reduced ferredoxin + Oxygen + 2 H+ <=> Oleoyl-[acyl-carrier protein] + 2 Oxidized ferredoxin + 2 H2O (R03370, EC 1.14.19.2). Catalysed by acyl-[acyl-carrier protein] desaturase: Namu_0992.
Hexadecanoyl-[acp] => Hexadecenoyl-[acyl-carrier protein]. Hexadecanoyl-[acp] + 2 Reduced ferredoxin + Oxygen + 2 H+ <=> Hexadecenoyl-[acyl-carrier protein] + 2 Oxidized ferredoxin + 2 H2O (R08161, EC 1.14.19.2). Catalysed by acyl-[acyl-carrier protein] desaturase: Namu_0992.
Long-chain fatty acid => Long-chain acyl-CoA. ATP + Long-chain fatty acid + CoA <=> AMP + Diphosphate + Long-chain acyl-CoA (R00390, EC 6.2.1.3). Catalysed by long-chain-fatty-acid---CoA ligase: Namu_0917, Namu_4574, Namu_4653, Namu_4702.

Other genes on the map:
Namu_2039: phosphopantetheine-binding [K02078]

Modules complete in this genome:
beta-Oxidation, acyl-CoA synthesis (M00086)
Fatty acid biosynthesis, initiation (M00082)
